Organism: Caloramator quimbayensis. Proteins placed by automatic annotation (unreviewed entries).

Sub-pathway: D-fructose 6-phosphate from N-acetylneuraminate
Step 5 of 5: glucosamine-6-phosphate deaminase (EC 3.5.99.6). Genes: nagB (SAMN05443428_101152, A0A1T4WG81)
  alpha-D-glucosamine 6-phosphate + H2O = beta-D-fructose 6-phosphate + NH4(+) [RHEA:12172]

Pathway: N-acetylneuraminate degradation (amino-sugar metabolism) in Caloramator quimbayensis.
